AMP biosynthesis via de novo pathway in Mionectes macconnelli

Class: Purine metabolism. Proteins placed by automatic annotation (unreviewed entries).

Sub-pathway: AMP from IMP
Step 1 of 2: adenylosuccinate synthase (EC 6.3.4.4). Genes: Adss (MIOMAC_R13103, A0A7K5K351), Adssl1a (MIOMAC_R10014, A0A7K5KD94)
  IMP + L-aspartate + GTP = N(6)-(1,2-dicarboxyethyl)-AMP + GDP + phosphate + 2 H(+) [RHEA:15753]
Step 2 of 2: adenylosuccinate lyase (EC 4.3.2.2). Genes: Adsl (MIOMAC_R11109, A0A7K5K6I9)
  N(6)-(1,2-dicarboxyethyl)-AMP = fumarate + AMP [RHEA:16853]
  (2S)-2-[5-amino-1-(5-phospho-beta-D-ribosyl)imidazole-4-carboxamido]succinate = 5-amino-1-(5-phospho-beta-D-ribosyl)imidazole-4-carboxamide + fumarate [RHEA:23920]
